L-phenylalanine biosynthesis III (cytosolic, plants) in Chondrus crispus
Subsystem of ccrgem Chondrus 1.3, a genome-scale metabolic model of Chondrus crispus. It holds 3 reactions and 8 genes.

1. 4-Hydroxyphenylpyruvate:oxygen oxidoreductase (4-HYDROXYPHENYLPYRUVATE-DIOXYGENASE-RXN)
   oxygen + 4-hydroxyphenylpyruvate => homogentisate + CO2  (cytosol)
   Genes: CHC_T00009321001_1

2. Prephenate hydro-lyase (decarboxylating) (PREPHENATEDEHYDRAT-RXN)
   H+ + prephenate <=> H2O + CO2 + 2-oxo-3-phenylpropanoate  (cytosol)
   Genes: CHC_T00003465001_1

3. L-Phenylalanine:2-oxoglutarate aminotransferase (PHEAMINOTRANS-RXN)
   2-oxo-3-phenylpropanoate + L-glutamate <=> 2-oxoglutarate + L-phenylalanine  (cytosol)
   Genes: (CHC_T00009141001_1) or (CHC_T00009477001_1) or (CHC_T00008863001_1) or (CHC_T00005085001_1) or (CHC_T00003344001_1) or (CHC_T00006498001_1)

Genes: CHC_T00009321001_1, CHC_T00003465001_1, CHC_T00009141001_1, CHC_T00009477001_1, CHC_T00008863001_1, CHC_T00005085001_1, CHC_T00003344001_1, CHC_T00006498001_1